Organism: Capsicum annuum
Source: MapMan bin assignment (PLAZA 5.0)

Genes assigned to this bin (1):
- CAN.G282.71

MapMan bin: Cell wall organisation > hemicellulose > xyloglucan > modification and degradation > xyloglucan O-acetyltransferase (AXY4)
Identifier: 21.2.1.2.2
Parent bin: Cell wall organisation > hemicellulose > xyloglucan > modification and degradation
